# Aminoacyl-tRNA biosynthesis - Rathayibacter tanaceti
KEGG pathway rte00970
Organism: Rathayibacter tanaceti (Prokaryotes > Bacteria > Actinomycetota > Rathayibacter)
Derived from the reference map by orthology, which does not show that the pathway is active here.
Only part of this genome's gene assignments is listed here.
Class: Genetic Information Processing > Translation

## Reactions
- L-Asparaginyl-tRNA(Asn) => L-Aspartyl-tRNA(Asn). L-Asparaginyl-tRNA(Asn) + L-Glutamate + Orthophosphate + ADP <=> L-Aspartyl-tRNA(Asn) + L-Glutamine + ATP + H2O (R04212, EC 6.3.5.6). Catalysed by aspartyl-tRNA(Asn)/glutamyl-tRNA(Gln) amidotransferase subunit A: gatA (GSU10_08125); aspartyl-tRNA(Asn)/glutamyl-tRNA(Gln) amidotransferase subunit B: gatB (GSU10_08120); aspartyl-tRNA(Asn)/glutamyl-tRNA(Gln) amidotransferase subunit C: gatC (GSU10_08130).
- Glutaminyl-tRNA => L-Glutamyl-tRNA(Gln). Glutaminyl-tRNA + L-Glutamate + Orthophosphate + ADP <=> L-Glutamyl-tRNA(Gln) + L-Glutamine + ATP + H2O (R03905, EC 6.3.5.7). Catalysed by aspartyl-tRNA(Asn)/glutamyl-tRNA(Gln) amidotransferase subunit A: gatA; aspartyl-tRNA(Asn)/glutamyl-tRNA(Gln) amidotransferase subunit B: gatB; aspartyl-tRNA(Asn)/glutamyl-tRNA(Gln) amidotransferase subunit C: gatC.
- Glycine => Glycyl-tRNA(Gly). ATP + Glycine + tRNA(Gly) <=> AMP + Diphosphate + Glycyl-tRNA(Gly) (R03654, EC 6.1.1.14). Catalysed by glycyl-tRNA synthetase: GSU10_12965.
- L-Lysine => L-Lysyl-tRNA. ATP + L-Lysine + tRNA(Lys) <=> AMP + Diphosphate + L-Lysyl-tRNA (R03658, EC 6.1.1.6). Catalysed by lysyl-tRNA synthetase, class II: lysS (GSU10_02245).
- L-Methionine => L-Methionyl-tRNA. ATP + L-Methionine + tRNA(Met) <=> AMP + Diphosphate + L-Methionyl-tRNA (R03659, EC 6.1.1.10). Catalysed by methionyl-tRNA synthetase: GSU10_04480.
- L-Phenylalanine => L-Phenylalanyl-tRNA(Phe). ATP + L-Phenylalanine + tRNA(Phe) <=> AMP + Diphosphate + L-Phenylalanyl-tRNA(Phe) (R03660, EC 6.1.1.20). Catalysed by phenylalanyl-tRNA synthetase alpha chain: pheS (GSU10_05750).
- L-Serine => L-Seryl-tRNA(Ser). ATP + L-Serine + tRNA(Ser) <=> AMP + Diphosphate + L-Seryl-tRNA(Ser) (R03662, EC 6.1.1.11). Catalysed by seryl-tRNA synthetase: serS (GSU10_12285).
- L-Threonine => L-Threonyl-tRNA(Thr). ATP + L-Threonine + tRNA(Thr) <=> AMP + Diphosphate + L-Threonyl-tRNA(Thr) (R03663, EC 6.1.1.3). Catalysed by threonyl-tRNA synthetase: GSU10_06665.
- L-Tryptophan => L-Tryptophanyl-tRNA(Trp). ATP + L-Tryptophan + tRNA(Trp) <=> AMP + Diphosphate + L-Tryptophanyl-tRNA(Trp) (R03664, EC 6.1.1.2). Catalysed by tryptophanyl-tRNA synthetase: trpS (GSU10_10730).
- L-Valine => L-Valyl-tRNA(Val). ATP + L-Valine + tRNA(Val) <=> AMP + Diphosphate + L-Valyl-tRNA(Val) (R03665, EC 6.1.1.9). Catalysed by valyl-tRNA synthetase: valS (GSU10_07855).
- L-Serine => L-Seryl-tRNA(Sec). ATP + L-Serine + tRNA(Sec) <=> AMP + Diphosphate + L-Seryl-tRNA(Sec) (R08218, EC 6.1.1.11). Catalysed by seryl-tRNA synthetase: serS.

## Other genes on the map
- GSU10_14730: tRNA-Cys [K14222]
- GSU10_05350: tRNA-Gln [K14223]
